One subsystem of AGORA2 Gorillibacterium timonense CSUR P2011, a genome-scale metabolic model of Gorillibacterium timonense CSUR P2011, version 2.01: 22 reactions and 23 genes.
Reactions are grouped by the subsystem they have in other AGORA2 strains.

1. Deoxyribokinase, EC 2.7.1.15
   ATP + 2-deoxy-D-ribose → 2-deoxy-D-ribose 5-phosphate(2-) + ADP + H+  (cytoplasm)
   Genes: BN2684_RS14855 or BN2684_RS09435

2. 2-Deoxy-D-ribose-5-phosphate acetaldehyde-lyase, EC 4.1.2.4
   2-deoxy-D-ribose 5-phosphate(2-) ⇌ Acetaldehyde + Glyceraldehyde 3-phosphate  (cytoplasm)
   Genes: BN2684_RS09480 or BN2684_RS09485

3. 2-dehydro-3-deoxy-D-gluconate-6-phosphate, EC 4.1.2.14
   2-Dehydro-3-deoxy-D-gluconate 6-phosphate ⇌ Glyceraldehyde 3-phosphate + Pyruvate  (cytoplasm)
   Genes: BN2684_RS13125

4. Transketolase, EC 2.2.1.1
   alpha-D-Ribose 5-phosphate + D-xylulose 5-phosphate(2-) ⇌ Glyceraldehyde 3-phosphate + Sedoheptulose 7-phosphate  (cytoplasm)
   Genes: BN2684_RS07315

5. Transketolase, EC 2.2.1.1
   D-Erythrose 4-phosphate + D-xylulose 5-phosphate(2-) ⇌ D-Fructose 6-phosphate + Glyceraldehyde 3-phosphate  (cytoplasm)
   Genes: BN2684_RS07315

6. ATPSedoheptulose 7-phosphate 1-phosphotransferase, EC 2.7.1.11
   ATP + Sedoheptulose 7-phosphate → ADP + H+ + Sedoheptulose 1,7-bisphosphate  (cytoplasm)
   Genes: BN2684_RS17955

7. Sedoheptulose 1,7-bisphosphate D-glyceraldehyde-3-phosphate-lyase, EC 4.1.2.13
   Sedoheptulose 1,7-bisphosphate ⇌ Dihydroxyacetone phosphate + D-Erythrose 4-phosphate  (cytoplasm)
   Genes: BN2684_RS04525 or BN2684_RS17485

8. 2-Deoxy-D-Ribose 1-Phosphate 1, 5-Phosphomutase Ec:5.4.2.7
   2-Deoxy-D-ribose 1-phosphate ⇌ 2-deoxy-D-ribose 5-phosphate(2-)  (cytoplasm)
   Genes: BN2684_RS19475

9. Glucose 6-Phosphate Dehydrogenase, EC 1.1.1.363, 1.1.1.49
   D-Glucose 6-phosphate + NADP+ ⇌ 6-phospho-D-glucono-1,5-lactone + H+ + NADPH  (cytoplasm)
   Genes: BN2684_RS12495

10. 6-Phosphogluconolactonase, EC 3.1.1.31
   6-phospho-D-glucono-1,5-lactone + H2O → 6-Phospho-D-gluconate + H+  (cytoplasm)
   Genes: BN2684_RS18870

11. Phosphogluconate Dehydrogenase, EC 1.1.1.351, 1.1.1.44
   6-Phospho-D-gluconate + NADP+ → CO2 + NADPH + D-ribulose 5-phosphate(2-)  (cytoplasm)
   Genes: BN2684_RS08410 or BN2684_RS08410

12. Ribulose 5-Phosphate 3-Epimerase, EC 5.1.3.1
   D-ribulose 5-phosphate(2-) ⇌ D-xylulose 5-phosphate(2-)  (cytoplasm)
   Genes: BN2684_RS07915

13. D-Xylulose 5-phosphate D-glyceraldehyde-3-phosphate-lyase, EC 4.1.2.22
   phosphate + D-xylulose 5-phosphate(2-) → Acetyl phosphate + Glyceraldehyde 3-phosphate + H2O  (cytoplasm)
   Genes: BN2684_RS02975

14. Ribose-5-Phosphate Isomerase, EC 5.3.1.6
   alpha-D-Ribose 5-phosphate ⇌ D-ribulose 5-phosphate(2-)  (cytoplasm)
   Genes: BN2684_RS16235 or BN2684_RS16865 or BN2684_RS00885

15. phosphogluconate dehydrogenase, NAD-dependent
   6-Phospho-D-gluconate + NAD+ → CO2 + NADH + D-ribulose 5-phosphate(2-)  (cytoplasm)
   Genes: BN2684_RS08410

16. gluconokinase, EC 2.7.1.12
   ATP + D-gluconate → 6-Phospho-D-gluconate + ADP + H+  (cytoplasm)
   Genes: BN2684_RS10370 or BN2684_RS08415

17. Phosphopentomutase, EC 5.4.2.-, 5.4.2.2, 5.4.2.7
   alpha-D-Ribose 1-phosphate ⇌ alpha-D-Ribose 5-phosphate  (cytoplasm)
   Genes: BN2684_RS19475

18. Phosphoribosylpyrophosphate Synthetase, EC 2.7.6.1
   ATP + alpha-D-Ribose 5-phosphate ⇌ AMP + H+ + 5-Phospho-alpha-D-ribose 1-diphosphate  (cytoplasm)
   Genes: BN2684_RS04725

19. Ribokinase, EC 2.7.1.15
   ATP + D-ribose → ADP + H+ + alpha-D-Ribose 5-phosphate  (cytoplasm)
   Genes: BN2684_RS14855 or BN2684_RS09435

20. D-Ribulokinase, EC 2.7.1.47
   ATP + D-ribulose → ADP + H+ + D-ribulose 5-phosphate(2-)  (cytoplasm)
   Genes: BN2684_RS02785

21. L-ribulokinase (L-ribulose), EC 2.7.1.16
   ATP + L-Ribulose → ADP + H+ + L-Ribulose 5-phosphate  (cytoplasm)
   Genes: BN2684_RS02785

22. Xylulokinase, EC 2.7.1.17
   ATP + D-xylulose → ADP + H+ + D-xylulose 5-phosphate(2-)  (cytoplasm)
   Genes: BN2684_RS18005

Subsystem: Pentose phosphate pathway